L-phenylalanine biosynthesis in Flagellimonas flava

Class: Amino-acid biosynthesis. Proteins placed by automatic annotation (unreviewed entries).

Sub-pathway: phenylpyruvate from prephenate
Step 1 of 1: prephenate dehydratase (EC 4.2.1.51). Genes: SAMN04488116_2653 (A0A1M5N634)
  prephenate + H(+) = 3-phenylpyruvate + CO2 + H2O [RHEA:21648]
